Fatty Acid Metabolism in Corynebacterium cystitidis DSM 20524
Subsystem of EMBL GEMs Corynebacterium cystitidis DSM 20524, a genome-scale metabolic model of Corynebacterium cystitidis DSM 20524. It holds 3 reactions.
The model file names no subsystems; reactions are grouped by the subsystem or pathway that their identifiers have in BiGG, VMH, KEGG or MetaCyc, so a group may be only a fragment of its pathway.

1. FAO10
   ATP + 9 CoA + 7 FAD + 8 H2O + 8 NAD+ + Octadecenoate (n-C18:1) -> 9 Acetyl-CoA + AMP + 7 FADH2 + 8 H+ + 8 NADH + Diphosphate  (cytosol)

2. FAO11
   ATP + 8 CoA + 6 FAD + 7 H2O + Hexadecenoate (n-C16:1) + 7 NAD+ -> 8 Acetyl-CoA + AMP + 6 FADH2 + 7 H+ + 7 NADH + Diphosphate  (cytosol)

3. Fatty acid oxidation (octadecanoate) (FAO3)
   ATP + 9 CoA + 8 FAD + 8 H2O + 8 NAD+ + Octadecanoate (n-C18:0) -> 9 Acetyl-CoA + AMP + 8 FADH2 + 8 H+ + 8 NADH + Diphosphate  (cytosol)